Folate transport and metabolism - Halosquirtibacter xylanolyticus
KEGG pathway hxy04981
Organism: Halosquirtibacter xylanolyticus (Prokaryotes > Bacteria > Bacteroidota > Halosquirtibacter)
The steps and any description are KEGG's general ones. This genome's genes are matched to them by orthology.
Only part of this genome's gene assignments is listed here.
Class: Organismal Systems > Digestive system

[Genes]
metH (K5X82_10815): 5-methyltetrahydrofolate--homocysteine methyltransferase [K00548; EC 2.1.1.13]
